MapMan bin: Cell wall organisation > cutin and suberin
Species: Triticum aestivum
Database: MapMan bin assignment (PLAZA 5.0)
Identifier: 21.9
Parent bin: Cell wall organisation
Child terms with annotated genes: Cell wall organisation > cutin and suberin > cuticular lipid formation (152); Cell wall organisation > cutin and suberin > alkyl-hydrocinnamate biosynthesis (8); Cell wall organisation > cutin and suberin > biosynthesis regulation (8); Cell wall organisation > cutin and suberin > export (15); Cell wall organisation > cutin and suberin > cutin polyester biosynthesis (31)

Cell wall organisation > cutin and suberin > cuticular lipid formation (152):
LOC100125734, LOC100192181, LOC123039833, LOC123042635, LOC123043113, LOC123045141, LOC123045147, LOC123045381, LOC123046137, LOC123046333, LOC123046509, LOC123048190, LOC123048864, LOC123053223, LOC123054020, LOC123054190, LOC123056584, LOC123056961, LOC123057499, LOC123057502, LOC123057506, LOC123057519, LOC123058813, LOC123060440, LOC123061007,
LOC123061867, LOC123062399, LOC123062632, LOC123062634, LOC123063658, LOC123064280, LOC123064285, LOC123065589, LOC123065590, LOC123067426, LOC123068187, LOC123068299, LOC123069580, LOC123070918, LOC123071180, LOC123071452, LOC123071453, LOC123073613, LOC123073614, LOC123076308, LOC123076772, LOC123078064, LOC123078969, LOC123079301, LOC123079540,
LOC123079793, LOC123080965, LOC123084417, LOC123087393, LOC123090527, LOC123090537, LOC123090538, LOC123099090, LOC123101495, LOC123103092, LOC123103587, LOC123103819, LOC123104558, LOC123104815, LOC123111284, LOC123111794, LOC123112057, LOC123112831, LOC123112832, LOC123115211, LOC123116284, LOC123116650, LOC123116652, LOC123116986, LOC123120443,
LOC123120828, LOC123120849, LOC123121361, LOC123121592, LOC123122012, LOC123122321, LOC123122322, LOC123122867, LOC123124459, LOC123125248, LOC123125450, LOC123127749, LOC123127869, LOC123127911, LOC123128943, LOC123132497, LOC123135837, LOC123136569, LOC123137460, LOC123137723, LOC123137773, LOC123138579, LOC123139672, LOC123140708, LOC123141584,
LOC123144080, LOC123144977, LOC123145001, LOC123146104, LOC123148835, LOC123149424, LOC123150898, LOC123152179, LOC123152925, LOC123152997, LOC123155785, LOC123159599, LOC123162434, LOC123162441, LOC123162878, LOC123163719, LOC123163830, LOC123164773, LOC123165924, LOC123165984, LOC123166575, LOC123167513, LOC123169144, LOC123169639, LOC123169730,
LOC123170379, LOC123170813, LOC123172362, LOC123172904, LOC123172911, LOC123176056, LOC123179882, LOC123181004, LOC123181005, LOC123181127, LOC123181343, LOC123182245, LOC123182408, LOC123183009, LOC123186892, LOC123189136, LOC123189906, LOC123189907, LOC123190080, LOC543003, LOC543004, LOC543440, TraesCS2A03G0113200, TraesCS2D03G0004000, TraesCS2D03G0870700,
TraesCS3B03G0037000, TraesCS5A03G0935700

Cell wall organisation > cutin and suberin > alkyl-hydrocinnamate biosynthesis (8):
- LOC123061322 (fatty alcohol:caffeoyl-CoA acyltransferase-like)
- LOC123044391 (omega-hydroxypalmitate O-feruloyl transferase)
- LOC123052256 (omega-hydroxypalmitate O-feruloyl transferase)
- LOC123188144 (omega-hydroxypalmitate O-feruloyl transferase)
- LOC123044390 (omega-hydroxypalmitate O-feruloyl transferase)
- LOC123052257 (omega-hydroxypalmitate O-feruloyl transferase)
- LOC123078431 (fatty alcohol:caffeoyl-CoA acyltransferase-like)
- LOC123188146 (omega-hydroxypalmitate O-feruloyl transferase)

Cell wall organisation > cutin and suberin > biosynthesis regulation (8):
LOC123127287, LOC123134091, LOC123144520, LOC123148174, LOC123157531, LOC123171560, LOC123172720, LOC123172763

Cell wall organisation > cutin and suberin > export (15):
LOC123060484 LOC123164729 LOC123122355 LOC123189826 LOC123182327 LOC123180772 LOC123157310 LOC123181164 LOC123116845 LOC123069031 LOC123172229 LOC123053935 TraesCS7A03G0607200 LOC123077558 LOC123041967

Cell wall organisation > cutin and suberin > cutin polyester biosynthesis (31):
LOC123040585, LOC123044846, LOC123045983, LOC123048326, LOC123048620, LOC123048668, LOC123049375, LOC123053857, LOC123063524, LOC123088186, LOC123090311, LOC123103966, LOC123112202, LOC123123635, LOC123128967, LOC123128968, LOC123130697, LOC123134235, LOC123139796, LOC123140662, LOC123141530, LOC123146128, LOC123148935, LOC123165252, LOC123167360,
LOC123181404, LOC123182668, LOC123184381, LOC123187438, LOC123189731, LOC123189750
